A KEGG organism pathway
Organism: Rhodococcus aetherivorans (Prokaryotes > Bacteria > Actinomycetota > Rhodococcus)
The steps and any description are KEGG's general ones. This genome's genes are matched to them by orthology.

[Reaction sequence 1]
1. 5-Phospho-alpha-D-ribose 1-diphosphate <=> 1-(5-Phospho-D-ribosyl)-ATP. 1-(5-Phospho-D-ribosyl)-ATP + Diphosphate <=> ATP + 5-Phospho-alpha-D-ribose 1-diphosphate (R01071, EC 2.4.2.17). Catalysed by ATP phosphoribosyltransferase: AAT18_13745.
2. 1-(5-Phospho-D-ribosyl)-ATP => Phosphoribosyl-AMP. 1-(5-Phospho-D-ribosyl)-ATP + H2O <=> Phosphoribosyl-AMP + Diphosphate (R04035, EC 3.6.1.31). Catalysed by phosphoribosyl-ATP pyrophosphohydrolase: hisE (AAT18_13740).
3. Phosphoribosyl-AMP => 5-(5-Phospho-D-ribosylaminoformimino)-1-(5-phosphoribosyl)-imidazole-4-carboxamide. Phosphoribosyl-AMP + H2O <=> 5-(5-Phospho-D-ribosylaminoformimino)-1-(5-phosphoribosyl)-imidazole-4-carboxamide (R04037, EC 3.5.4.19). Catalysed by phosphoribosyl-AMP cyclohydrolase: AAT18_14930.
4. 5-(5-Phospho-D-ribosylaminoformimino)-1-(5-phosphoribosyl)-imidazole-4-carboxamide <=> N-(5'-Phospho-D-1'-ribulosylformimino)-5-amino-1-(5''-phospho-D-ribosyl)-4-imidazolecarboxamide (R04640, EC 5.3.1.16). Catalysed by phosphoribosyl isomerase A: AAT18_14945.
5. N-(5'-Phospho-D-1'-ribulosylformimino)-5-amino-1-(5''-phospho-D-ribosyl)-4-imidazolecarboxamide => D-erythro-1-(Imidazol-4-yl)glycerol 3-phosphate. N-(5'-Phospho-D-1'-ribulosylformimino)-5-amino-1-(5''-phospho-D-ribosyl)-4-imidazolecarboxamide + L-Glutamine <=> D-erythro-1-(Imidazol-4-yl)glycerol 3-phosphate + 1-(5'-Phosphoribosyl)-5-amino-4-imidazolecarboxamide + L-Glutamate (R04558, EC 4.3.2.10). Catalysed by imidazole glycerol-phosphate synthase subunit HisF: AAT18_14935; imidazole glycerol-phosphate synthase subunit HisH: AAT18_14955.
6. D-erythro-1-(Imidazol-4-yl)glycerol 3-phosphate => 3-(Imidazol-4-yl)-2-oxopropyl phosphate. D-erythro-1-(Imidazol-4-yl)glycerol 3-phosphate <=> 3-(Imidazol-4-yl)-2-oxopropyl phosphate + H2O (R03457, EC 4.2.1.19). Catalysed by imidazoleglycerol-phosphate dehydratase: AAT18_14965.
7. 3-(Imidazol-4-yl)-2-oxopropyl phosphate <=> L-Histidinol phosphate. L-Histidinol phosphate + 2-Oxoglutarate <=> 3-(Imidazol-4-yl)-2-oxopropyl phosphate + L-Glutamate (R03243, EC 2.6.1.9). Catalysed by histidinol-phosphate aminotransferase: AAT18_01700, AAT18_14970.
8. L-Histidinol phosphate => L-Histidinol. L-Histidinol phosphate + H2O <=> L-Histidinol + Orthophosphate (R03013, EC 3.1.3.15). Catalysed by histidinol-phosphatase: AAT18_16830.
9. L-Histidinol => L-Histidinal. L-Histidinol + NAD+ <=> L-Histidinal + NADH + H+ (R03012, EC 1.1.1.23). Catalysed by histidinol dehydrogenase: AAT18_14975.
10. L-Histidinal => L-Histidine. L-Histidinal + H2O + NAD+ <=> L-Histidine + NADH + H+ (R01163, EC 1.1.1.23). Catalysed by histidinol dehydrogenase: AAT18_14975.

[Reaction sequence 2 (genes listed for only part of it)]
1. L-Histidine => Urocanate. L-Histidine <=> Urocanate + Ammonia (R01168, EC 4.3.1.3). Catalysed by histidine ammonia-lyase: AAT18_19960.
2. Urocanate => 4-Imidazolone-5-propanoate. 4-Imidazolone-5-propanoate <=> Urocanate + H2O (R02914, EC 4.2.1.49). Catalysed by urocanate hydratase: AAT18_19940.
3. 4-Imidazolone-5-propanoate => N-Formimino-L-glutamate. 4-Imidazolone-5-propanoate + H2O <=> N-Formimino-L-glutamate (R02288, EC 3.5.2.7). Catalysed by imidazolonepropionase: AAT18_19945.
4. N-Formimino-L-glutamate => N-Formyl-L-glutamate. Reaction R02286. No gene is listed for this step.
5. N-Formyl-L-glutamate => L-Glutamate. Reaction R00525. No gene is listed for this step.
* Alternative to steps 4-5: N-Formimino-L-glutamate => L-Glutamate. N-Formimino-L-glutamate + H2O <=> L-Glutamate + Formamide (R02285, EC 3.5.3.8). Catalysed by formiminoglutamase: AAT18_19950.

[Reaction sequence 3 (genes listed for only part of it)]
1. L-Glutamate + L-Cysteine => gamma-L-Glutamyl-L-cysteine. ATP + L-Glutamate + L-Cysteine <=> ADP + Orthophosphate + gamma-L-Glutamyl-L-cysteine (R00894, EC 6.3.2.2). Catalysed by glutamate---cysteine ligase: AAT18_07290.
2. New starting compound: L-Histidine => Hercynine. L-Histidine + 3 S-Adenosyl-L-methionine + H+ <=> Hercynine + 3 S-Adenosyl-L-homocysteine (R01169, EC 2.1.1.44). Catalysed by L-histidine Nalpha-methyltransferase: AAT18_07305.
3. gamma-L-Glutamyl-L-cysteine + Hercynine => gamma-L-Glutamyl-S-(hercyn-2-yl)-L-cysteine S-oxide. Hercynine + gamma-L-Glutamyl-L-cysteine + Oxygen <=> gamma-L-Glutamyl-S-(hercyn-2-yl)-L-cysteine S-oxide + H2O (R11013, EC 1.14.99.50). Catalysed by gamma-glutamyl hercynylcysteine S-oxide synthase: AAT18_07295.
4. gamma-L-Glutamyl-S-(hercyn-2-yl)-L-cysteine S-oxide => S-(Hercyn-2-yl)-L-cysteine S-oxide. gamma-L-Glutamyl-S-(hercyn-2-yl)-L-cysteine S-oxide + H2O <=> S-(Hercyn-2-yl)-L-cysteine S-oxide + L-Glutamate (R11021, EC 3.5.1.118). Catalysed by gamma-glutamyl hercynylcysteine S-oxide hydrolase: AAT18_07300.
5. S-(Hercyn-2-yl)-L-cysteine S-oxide => Ergothioneine. Reaction R11023. No gene is listed for this step.

[Further reactions]
* Imidazole-4-acetaldehyde => Imidazole-4-acetate. Imidazole-4-acetaldehyde + NAD+ + H2O <=> Imidazole-4-acetate + NADH + H+ (R04065, EC 1.2.1.3). Catalysed by aldehyde dehydrogenase (NAD+): AAT18_05430, AAT18_05545, AAT18_09760, AAT18_14440, AAT18_22540, AAT18_24600, AAT18_24785.

Name of this pathway: Histidine metabolism - Rhodococcus aetherivorans
KEGG pathway rav00340
Class: Metabolism > Amino acid metabolism

[Modules complete in this genome]
* Histidine biosynthesis, PRPP => histidine (M00026)
* Histidine degradation, histidine => N-formiminoglutamate => glutamate (M00045)
